# C5-Branched dibasic acid metabolism - Brevundimonas pondensis
KEGG pathway bpon00660
Organism: Brevundimonas pondensis (Prokaryotes > Bacteria > Alphaproteobacteria > Brevundimonas)
Derived from the reference map by orthology, which does not show that the pathway is active here.
Class: Metabolism > Carbohydrate metabolism

Isoleucine biosynthesis, pyruvate => 2-oxobutanoate (module M00535, partly present)
(1) Pyruvate => (R)-2-Methylmalate. Reaction R07399. No gene is listed for this step.
(2) (R)-2-Methylmalate <=> 2-Methylmaleate. (R)-2-Methylmalate <=> 2-Methylmaleate + H2O (R03896, EC 4.2.1.35). Catalysed by 3-isopropylmalate/(R)-2-methylmalate dehydratase large subunit: leuC (IFE19_15625); 3-isopropylmalate/(R)-2-methylmalate dehydratase small subunit: leuD (IFE19_15630).
(3) 2-Methylmaleate <=> D-erythro-3-Methylmalate. 2-Methylmaleate + H2O <=> D-erythro-3-Methylmalate (R03898, EC 4.2.1.35). Catalysed by 3-isopropylmalate/(R)-2-methylmalate dehydratase large subunit: leuC; 3-isopropylmalate/(R)-2-methylmalate dehydratase small subunit: leuD.
(4) D-erythro-3-Methylmalate <=> 2-Oxobutanoate. 2-Oxobutanoate + CO2 + NADH + H+ <=> D-erythro-3-Methylmalate + NAD+ (R00994, EC 1.1.1.85). Catalysed by 3-isopropylmalate dehydrogenase: leuB (IFE19_04730), leuB (IFE19_15635).

Further reactions
  Pyruvate => (S)-2-Acetolactate. (S)-2-Acetolactate + CO2 <=> 2 Pyruvate (R00226, EC 2.2.1.6). Catalysed by acetolactate synthase I/II/III large subunit: IFE19_01095, IFE19_15605.
  Itaconate <=> Itaconyl-CoA. ATP + Itaconate + CoA <=> ADP + Orthophosphate + Itaconyl-CoA (R02404, EC 6.2.1.5). Catalysed by succinyl-CoA synthetase alpha subunit: sucD (IFE19_17210); succinyl-CoA synthetase beta subunit: sucC (IFE19_17205).
  Itaconyl-CoA <=> Itaconate. Succinyl-CoA + Itaconate <=> Succinate + Itaconyl-CoA (R02407, EC 2.8.3.-). Catalysed by itaconate CoA-transferase: IFE19_14780.
